A KEGG organism pathway
Organism: Beijerinckia indica (Prokaryotes > Bacteria > Alphaproteobacteria > Beijerinckia)
Derived from the reference map by orthology, which does not show that the pathway is active here.

## Genes
Bind_1347: DNA-directed RNA polymerase, beta subunit [K03043; EC 2.7.7.6]
Bind_1348: DNA-directed RNA polymerase, beta' subunit [K03046; EC 2.7.7.6]
Bind_2039: DNA-directed RNA polymerase, alpha subunit [K03040; EC 2.7.7.6]
Bind_2446: DNA-directed RNA polymerase, omega subunit [K03060; EC 2.7.7.6]

The pathway described above: RNA polymerase - Beijerinckia indica
KEGG pathway bid03020
Class: Genetic Information Processing > Transcription
